Aminobenzoate degradation - Mycolicibacterium goodii
KEGG pathway mgo00627
Organism: Mycolicibacterium goodii (Prokaryotes > Bacteria > Actinomycetota > Mycolicibacterium)
The steps and any description are KEGG's general ones. This genome's genes are matched to them by orthology.
Class: Metabolism > Xenobiotics biodegradation and metabolism

[Reactions]
Benzoyl phosphate => Benzoate. Benzoyl phosphate + H2O <=> Benzoate + Orthophosphate (R01421, EC 3.6.1.7). Catalysed by acylphosphatase: AFA91_27380.
4-Hydroxybenzaldehyde => 4-Hydroxybenzoate. 4-Hydroxybenzaldehyde + NAD+ + H2O <=> 4-Hydroxybenzoate + NADH + H+ (R01293, EC 1.2.1.28). Catalysed by benzaldehyde dehydrogenase (NAD): AFA91_06285.
4-Hydroxyphenylglyoxylate => 4-Hydroxybenzaldehyde. 4-Hydroxyphenylglyoxylate <=> 4-Hydroxybenzaldehyde + CO2 (R02672, EC 4.1.1.7). Catalysed by benzoylformate decarboxylase: AFA91_30915.
alpha-Oxo-benzeneacetic acid => Benzaldehyde. alpha-Oxo-benzeneacetic acid <=> Benzaldehyde + CO2 (R01764, EC 4.1.1.7). Catalysed by benzoylformate decarboxylase: AFA91_30915.
Benzaldehyde => Benzoate. Benzaldehyde + NAD+ + H2O <=> Benzoate + NADH + H+ (R01419, EC 1.2.1.28). Catalysed by benzaldehyde dehydrogenase (NAD): AFA91_06285.
Crotonoyl-CoA => (S)-3-Hydroxybutanoyl-CoA. (S)-3-Hydroxybutanoyl-CoA <=> Crotonoyl-CoA + H2O (R03026, EC 4.2.1.17). Catalysed by enoyl-CoA hydratase: AFA91_14245, AFA91_16970, AFA91_24165, AFA91_27895.
Thiobenzamide => Thiobenzamide S-oxide. Thiobenzamide + Oxygen + NADPH + H+ <=> Thiobenzamide S-oxide + NADP+ + H2O (R07836, EC 1.14.13.-). Catalysed by monooxygenase: AFA91_04545.
Thiobenzamide S-oxide => Thiobenzamide S,S-dioxide. Thiobenzamide S-oxide + NADPH + H+ + Oxygen <=> Thiobenzamide S,S-dioxide + NADP+ + H2O (R07837, EC 1.14.13.-). Catalysed by monooxygenase: AFA91_04545.
Benzonitrile => Benzoate. Benzonitrile + 2 H2O <=> Benzoate + Ammonia (R05591, EC 3.5.5.1). Catalysed by nitrilase: AFA91_13130.
Benzonitrile => Benzamide. Benzonitrile + H2O <=> Benzamide (R05596, EC 4.2.1.84). Catalysed by nitrile hydratase subunit alpha: AFA91_08840; nitrile hydratase subunit beta: AFA91_08835.
Benzamide => Benzoate. Benzamide + H2O <=> Benzoate + Ammonia (R05590, EC 3.5.1.4). Catalysed by amidase: AFA91_05435, AFA91_09415, AFA91_17990, AFA91_22280, AFA91_26935.
